Protein lipoylation via endogenous pathway in Flaviaesturariibacter aridisoli

Class: Protein modification. Proteins placed by automatic annotation (unreviewed entries).

Sub-pathway: protein N(6)-(lipoyl)lysine from octanoyl-[acyl-carrier-protein]
Step 1 of 2: lipoyl(octanoyl) transferase (EC 2.3.1.181). Genes: lipB (E0486_01825, A0A4R4E982)
  octanoyl-[ACP] + L-lysyl-[protein] = N(6)-octanoyl-L-lysyl-[protein] + holo-[ACP] + H(+) [RHEA:17665]
Step 2 of 2: lipoyl synthase (EC 2.8.1.8). Genes: lipA (E0486_04455, A0A4R4E4Q3)
  [[Fe-S] cluster scaffold protein carrying a second [4Fe-4S](2+) cluster] + N(6)-octanoyl-L-lysyl-[protein] + 2 oxidized [2Fe-2S]-[ferredoxin] + 2 S-adenosyl-L-methionine + 4 H(+) = [[Fe-S] cluster scaffold protein] + N(6)-[(R)-dihydrolipoyl]-L-lysyl-[protein] + 4 Fe(3+) + 2 hydrogen sulfide + 2 5'-deoxyadenosine + 2 L-methionine + 2 reduced [2Fe-2S]-[ferredoxin] [RHEA:16585]
